A KEGG organism pathway
Organism: Aethina tumida (small hive beetle) (Eukaryotes > Animals > Insects > Coleoptera)
The steps and any description are KEGG's general ones. This genome's genes are matched to them by orthology.

Genes:
- eIF2beta (109597554): translation initiation factor 2 subunit 2 [K03238]
- eIF2Balpha (109593870): translation initiation factor eIF-2B subunit alpha [K03239]
- eIF2Bepsilon (109608263): translation initiation factor eIF-2B subunit epsilon [K03240]
- eIF2Bgamma (109601398): translation initiation factor eIF-2B subunit gamma [K03241]
- 109599626: translation initiation factor 2 subunit 3 [K03242]
- eIF2Bdelta (109596457): translation initiation factor eIF-2B subunit delta [K03680]
- eIF2Bbeta (109603365): translation initiation factor eIF-2B subunit beta [K03754]
- Hsc70-5 (109602689): heat shock 70 kDa protein cognate 5 [K04043]
- Hsp60A (109606369): heat shock protein 60A [K04077; EC 5.6.1.7]
- Hsp83 (109602939): heat shock protein 83 [K04079]
- 109595846: serine/threonine-protein phosphatase alpha-3 isoform [K06269; EC 3.1.3.16]
- 109595862: serine/threonine-protein phosphatase PP1-beta catalytic subunit isoform X1 [K06269; EC 3.1.3.16]
- 109595866: serine/threonine-protein phosphatase alpha-2 isoform-like isoform X2 [K06269; EC 3.1.3.16]
- 109597500: serine/threonine-protein phosphatase alpha-2 isoform [K06269; EC 3.1.3.16]
- 109597501: serine/threonine-protein phosphatase alpha-2 isoform-like [K06269; EC 3.1.3.16]
- 109602507: serine/threonine-protein phosphatase PP1-beta [K06269; EC 3.1.3.16]
- 109605877: serine/threonine-protein phosphatase alpha-2 isoform [K06269; EC 3.1.3.16]
- Tor (109608742): serine/threonine-protein kinase Tor isoform X2 [K07203; EC 2.7.11.1]
- raptor (109608878): regulatory associated protein of mTOR [K07204]
- 109601063: putative glutathione-specific gamma-glutamylcyclotransferase 2 [K07232; EC 4.3.2.7]
- 109601201: glutathione-specific gamma-glutamylcyclotransferase 1 [K07232; EC 4.3.2.7]
- Lst8 (109604323): target of rapamycin complex subunit LST8 [K08266]
- 109600899: gamma-aminobutyric acid receptor-associated protein [K08341]
- 109599976: lon protease homolog, mitochondrial isoform X1 [K08675; EC 3.4.21.53]
- Hsc70-3 (109602923): endoplasmic reticulum chaperone BiP [K09490; EC 5.6.1.10]
- trnM (34926353): tRNA Met [K14230]
- 109598947: eukaryotic translation initiation factor 2-alpha kinase 3 [K16194; EC 2.7.11.1]
- Gcn2 (109597365): eIF-2-alpha kinase GCN2 [K16196; EC 2.7.11.1]
- Tti1 (109594395): TELO2-interacting protein 1 [K20403]
- Chchd2 (109604914): coiled-coil-helix-coiled-coil-helix domain-containing protein 2 [K22758]

This pathway is Integrated stress response (ISR) signaling pathway - Aethina tumida (small hive beetle).
KEGG pathway atd04156
Class: Cellular Processes > Cell growth and death
